Biosynthesis of various siderophores - Pseudarthrobacter psychrotolerans
KEGG pathway psey00975
Organism: Pseudarthrobacter psychrotolerans (Prokaryotes > Bacteria > Actinomycetota > Pseudarthrobacter)
Projected from a reference pathway through KEGG orthologs, so not all of it need apply to this organism.
Class: Metabolism > Biosynthesis of other secondary metabolites

Deferoxamine biosynthesis, lysine => deferoxamine E/B (module M01053, complete in this genome):
(1) L-Lysine => Cadaverine. L-Lysine <=> Cadaverine + CO2 (R00462, EC 4.1.1.18). Catalysed by lysine decarboxylase: GU243_18145.
(2) Cadaverine => N-Hydroxycadaverine. Cadaverine + FADH2 + Oxygen <=> N-Hydroxycadaverine + FAD + H2O (R13598, EC 1.14.13.-). Catalysed by putrescine/cadaverine/1,3-diaminopropane N-hydroxylase: GU243_18150.
(3) N-Hydroxycadaverine => N1-Hydroxy-N1-succinylcadaverine. N-Hydroxycadaverine + Succinyl-CoA <=> N1-Hydroxy-N1-succinylcadaverine + CoA (R13599, EC 2.3.1.-). Catalysed by hydroxycadaverine acyltransferase: GU243_18155.
(4) N1-Hydroxy-N1-succinylcadaverine => Desferrioxamine G1. 3 N1-Hydroxy-N1-succinylcadaverine + ATP <=> Desferrioxamine G1 + Diphosphate + AMP + H2O (R13601, EC 6.3.2.-). Catalysed by desferrioxamine E synthetase: GU243_18160.
(5) Desferrioxamine G1 => Desferrioxamine E. Desferrioxamine G1 + ATP <=> Desferrioxamine E + Diphosphate + AMP (R13602, EC 2.3.1.-). Catalysed by desferrioxamine E synthetase: GU243_18160.
(6) From the product of step 2: N-Hydroxycadaverine => N-Hydroxy-N-acetylcadaverine. N-Hydroxycadaverine + Acetyl-CoA <=> N-Hydroxy-N-acetylcadaverine + CoA (R13600). Catalysed by hydroxycadaverine acyltransferase: GU243_18155.
(7) N-Hydroxy-N-acetylcadaverine + N1-Hydroxy-N1-succinylcadaverine => Deferoxamine. Reaction R13603. No gene is listed for this step.

Modules complete in this genome:
  Deferoxamine biosynthesis, lysine => deferoxamine E/B (M01053)
